Organism: Mus musculus (translated from human by orthology)
Evidence: text mining, prediction, high-throughput screens or automatic expansion of pathway diagrams; not curated as such by hand

Text-mined or predicted regulation:
- Adam17 (Disintegrin and metalloproteinase domain-containing protein 17) acts on [this gene product] [Sparser; PMID 20156522, 21605625]
- A0A0R4J0A4 acts on [this gene product] [Sparser; PMID 21707493]
- Aimp1 acts on [this gene product] [Sparser; PMID 32771459]
- Egfr (Epidermal growth factor receptor) acts on [this gene product] [Sparser; PMID 21707493]
- Kdr (Vascular endothelial growth factor receptor 2) acts on [this gene product] [Sparser; PMID 21707493]
- Met acts on [this gene product] [Sparser; PMID 21707493]
- Ngfr (Tumor necrosis factor receptor superfamily member 16) acts on [this gene product] [Sparser; PMID 21707493]
- Ntrk1 (High affinity nerve growth factor receptor) acts on [this gene product] [Sparser; PMID 21707493]
- Signalling regulators without a cited paper, each acts on [this gene product]: Prkcd, Prkcz [Reactome]
- Sp1 induces transcription of [this gene product] [ExTRI; PMID 16135093, 17555548]
- Hr induces transcription of [this gene product] [ExTRI; PMID 18574469]
- Myb induces transcription of [this gene product] [ExTRI; PMID 23328083]
- Pax6 (Paired box protein Pax-6) induces transcription of [this gene product] [ExTRI; PMID 22384097]
- Sp6 (Transcription factor Sp6) induces transcription of [this gene product] [IntAct, DoRothEA confidence D; PMID 24759103]
- Spi1 (Transcription factor PU.1) induces transcription of [this gene product] [ENCODE-distal, ExTRI; PMID 15485866]
- Transcription factors without a cited paper, each regulates transcription of [this gene product]: Arid2, Cebpd, Etv4, Hbp1, Hmgn3, Irf2, Klf13, Maz, Mbd1, Mbd3, Mycn, Mynn, Neurod1, Nfe2l2, Sox13, Tgif2, Zfp384, Zfx, Zhx2, Zkscan1, Znf207 [ReMap, DoRothEA confidence D]; Cebpa [JASPAR, PAZAR, DoRothEA confidence C]; Ctcf [ENCODE-distal, PAZAR, DoRothEA confidence D]; E2f1, E2f6, Jund [ENCODE-proximal]; Egr1 [PAZAR, ReMap, DoRothEA confidence B]; Fosl2 [ENCODE-proximal, JASPAR, ReMap, DoRothEA confidence C]; Gata2, Hnf4a, Mitf, Tfap2c, Znf263 [PAZAR, DoRothEA confidence D]; Hnf4g [HOCOMOCO, JASPAR, ReMap, DoRothEA confidence C]; Myc, Rad21 [ENCODE-distal]; Rara [ARACNe-GTEx, ReMap, DoRothEA confidence C]; Tcf3 [HOCOMOCO, ReMap, DoRothEA confidence C]; Tfdp1 [JASPAR, ReMap, DoRothEA confidence C]
- Phosphorylation at Ser225 by Adam17 [Sparser; PMID 20156522, 21605625]; Tnf [REACH; PMID 20156522]; Kdr [Sparser; PMID 21707493]; A0A0R4J0A4 [Sparser; PMID 21707493]; Pdgfra [Sparser; PMID 21707493]; Met [Sparser; PMID 21707493]; Ngfr [Sparser; PMID 21707493]; Ntrk1 [Sparser; PMID 21707493]; Egfr [Sparser; PMID 21707493]; Aimp1 [Sparser; PMID 32771459]; Prkcb [Reactome]; Prkcz [Reactome]; Prkca [Reactome]; Prkcd [Reactome]

Target: Sphk1
Identifier: Q8CI15
Protein name: Sphingosine kinase 1